Organism: Cognaticolwellia beringensis NB097-1, genome GCF_002076895.1 (Gammaproteobacteria); 4 of 7 orthologous groups of one pathway present.

- Dcd, dCTP deaminase (COG0717; EC 3.5.4.13): B5D82_RS04620 (WP_081149598.1, 197 aa)
- Dut2, Dimeric dUTPase (COG4508; EC 3.6.1.23): B5D82_RS06745 (WP_081154374.1, 206 aa)
- ThyA, Thymidylate synthase (COG0207; EC 2.1.1.45): B5D82_RS12385 (WP_081151924.1, 277 aa)
- Tmk, Thymidylate kinase (COG0125; EC 2.7.4.9): B5D82_RS18500 (WP_081153796.1, 211 aa)
Not found in this genome: NrdD (COG1328), Dut (COG0756), ThyX (COG1351)

Pathway or system: Thymidylate biosynthesis.
